GMP biosynthesis in Gordonia alkanivorans CGMCC 6845

Class: Purine metabolism. Proteins placed by automatic annotation (unreviewed entries).

Sub-pathway: GMP from XMP (L-Gln route)
Step 1 of 1: GMP synthase (glutamine-hydrolyzing) (EC 6.3.5.2). Genes: guaA (V525_01205, W9DJI6)
  XMP + L-glutamine + ATP + H2O = GMP + L-glutamate + AMP + diphosphate + 2 H(+) [RHEA:11680]
